One subsystem of AGORA2 Clostridium hathewayi 12489931, a genome-scale metabolic model of Clostridium hathewayi 12489931, version 2.01: 4 reactions and 4 genes.

reaction | equation | compartment | EC | gene rule | PMID
Adenine Phosphoribosyltransferase | Adenine + 5-Phospho-alpha-D-ribose 1-diphosphate => AMP + Diphosphate | cytosol | 2.4.2.7, 2.4.2.8 | g.32467.CDS.2283 or g.32467.CDS.5467 | -
Guanine Phosphoribosyltransferase | Guanine + 5-Phospho-alpha-D-ribose 1-diphosphate => GMP + Diphosphate | cytosol | 2.4.2.22, 2.4.2.7, 2.4.2.8 | g.32467.CDS.5260 | -
Hypoxanthine Phosphoribosyltransferase (Hypoxanthine) | Hypoxanthine + 5-Phospho-alpha-D-ribose 1-diphosphate => IMP + Diphosphate | cytosol | 2.4.2.8 | g.32467.CDS.5260 | -
uracil phosphoribosyltransferase | 5-Phospho-alpha-D-ribose 1-diphosphate + uracil => Diphosphate + UMP | cytosol | 2.4.2.9 | g.32467.CDS.4592 | -

Genes: g.32467.CDS.2283, g.32467.CDS.5467, g.32467.CDS.5260, g.32467.CDS.4592

Subsystem: Nucleotide salvage pathway